Organism: Tenacibaculum singaporense. Proteins placed by automatic annotation (unreviewed entries).

Sub-pathway: phosphatidylethanolamine from CDP-diacylglycerol
Step 2 of 2: phosphatidylserine decarboxylase (EC 4.1.1.65). Genes: psd (D6T69_05825, A0A3S8R5M3)
  a 1,2-diacyl-sn-glycero-3-phospho-L-serine + H(+) = a 1,2-diacyl-sn-glycero-3-phosphoethanolamine + CO2 [RHEA:20828]

Pathway: phosphatidylethanolamine biosynthesis (phospholipid metabolism) in Tenacibaculum singaporense.
